Metabolic network seed_Seed85962_1 of Helicobacter pylori (strain ATCC 700392 / 26695) (Campylobacter pylori): one group of reactions.

- hydrogen peroxide reductase (thioredoxin) (rxn09296): H2O2 + Thioredoxin => trdox + 2 H2O [cytoplasm]. Genes: peg.815
- hydrogen-peroxide:hydrogen-peroxide oxidoreductase (rxn00006): 2 H2O2 => O2 + 2 H2O [cytoplasm]. Genes: peg.480 or peg.866

Group: Oxidoreductases: acting on a peroxide as acceptor (EC 1.11)
